Tetrahydrofolate interconversion in Blautia liquoris

Class: One-carbon metabolism. Proteins placed by automatic annotation (unreviewed entries).

Member: glycine hydroxymethyltransferase (EC 2.1.2.1). Genes: glyA (INP51_01285, A0A7M2RJX9)
  (6R)-5,10-methylene-5,6,7,8-tetrahydrofolate + glycine + H2O = (6S)-5,6,7,8-tetrahydrofolate + L-serine [RHEA:15481]
Member: methylenetetrahydrofolate reductase (NADH) (EC 1.5.1.54); methylenetetrahydrofolate reductase [NAD(P)H] (EC 1.5.1.20). Genes: INP51_05940 (A0A7M2RKG4)
  (6S)-5-methyl-5,6,7,8-tetrahydrofolate + NAD(+) = (6R)-5,10-methylene-5,6,7,8-tetrahydrofolate + NADH + H(+) [RHEA:19821]
Member: formate--tetrahydrofolate ligase (EC 6.3.4.3). Genes: fhs (INP51_05990, A0A7M2RKH7)
  (6S)-5,6,7,8-tetrahydrofolate + formate + ATP = (6R)-10-formyltetrahydrofolate + ADP + phosphate [RHEA:20221]
Member: methylenetetrahydrofolate dehydrogenase (NADP(+)) (EC 1.5.1.5); methenyltetrahydrofolate cyclohydrolase (EC 3.5.4.9). Genes: folD (INP51_06000, A0A7M2RJJ3)
  (6R)-5,10-methylene-5,6,7,8-tetrahydrofolate + NADP(+) = (6R)-5,10-methenyltetrahydrofolate + NADPH [RHEA:22812]
  (6R)-5,10-methenyltetrahydrofolate + H2O = (6R)-10-formyltetrahydrofolate + H(+) [RHEA:23700]
